Organism: Paenibacillus donghaensis. Proteins placed by automatic annotation (unreviewed entries).

Sub-pathway: S-adenosyl-L-methionine from L-methionine
Step 1 of 1: methionine adenosyltransferase (EC 2.5.1.6). Genes: metK (B9T62_29405, A0A2Z2KWL5)
  L-methionine + ATP + H2O = S-adenosyl-L-methionine + phosphate + diphosphate [RHEA:21080]

Pathway: S-adenosyl-L-methionine biosynthesis (amino-acid biosynthesis) in Paenibacillus donghaensis.
